Target: Tsr1
Organism: Rattus norvegicus (translated from human by orthology)
Identifier: D3ZEM8

Regulation collected from pathway and interaction resources:
A6HJQ8 acts on Tsr1 [PhosphoPoint, SPIKE; PMID 14743216, 17145710]
Signalling regulators without a cited paper, each acts on Tsr1: Cdk2 [PhosphoSite, iPTMnet]